Organism: Rattus norvegicus (translated from human by orthology)
Evidence: text mining, prediction, high-throughput screens or automatic expansion of pathway diagrams; not curated as such by hand

Text-mined or predicted regulation:
- Transcription factors without a cited paper, each regulates transcription of [this gene product]: A0A8I5ZMQ8, Foxa1, Hnf4a, Runx1 [PAZAR, DoRothEA confidence D]; E2f6, Max [ENCODE-proximal]

Target: Xkr9
Identifier: Q5GH54
Protein name: XK-related protein 9